S-adenosyl-L-methionine biosynthesis in Streptomyces venezuelae ATCC 10712

Class: Amino-acid biosynthesis. Proteins placed by automatic annotation (unreviewed entries).

Sub-pathway: S-adenosyl-L-methionine from L-methionine
Step 1 of 1: methionine adenosyltransferase (EC 2.5.1.6). Genes: metK (SVEN_3497, F2RBS2), metK (SVEN_1076, F2RCK5), metK (SVEN_4080, F2RH38)
  L-methionine + ATP + H2O = S-adenosyl-L-methionine + phosphate + diphosphate [RHEA:21080]
